Pathway: Mismatch repair - Auxenochlorella protothecoides
KEGG pathway apro03430
Organism: Auxenochlorella protothecoides (Eukaryotes > Plants > Green algae > Trebouxiophyceae)
Genes are placed on KEGG's reference pathway by orthology. The organism may not use every step.
Class: Genetic Information Processing > Replication and repair

DNA mismatch repair (MMR) is a highly conserved biological pathway that plays a key role in maintaining genomic stability. MMR corrects DNA mismatches generated during DNA replication, thereby preventing mutations from becoming permanent in dividing cells. MMR also suppresses homologous recombination and was recently shown to play a role in DNA damage signaling. Defects in MMR are associated with genome-wide instability, predisposition to certain types of cancer including HNPCC, resistance to certain chemotherapeutic agents, and abnormalities in meiosis and sterility in mammalian systems. The Escherichia coli MMR pathway has been extensively studied and is well characterized. In E. coli, the mismatch-activated MutS-MutL-ATP complex licenses MutH to incise the nearest unmethylated GATC sequence. UvrD and an exonuclease generate a gap. This gap is filled by pol III and DNA ligase. The GATC sites are then methylated by Dam. Several human MMR proteins have been identified based on their homology to E. coli MMR proteins. These include human homologs of MutS and MutL. Although E. coli MutS and MutL proteins are homodimers, human MutS and MutL homologs are heterodimers. The role of hemimethylated dGATC sites as a signal for strand discrimination is not conserved from E. coli to human. Human MMR is presumed to be nick-directed in vivo, and is thought to discriminate daughter and template strands using a strand-specific nick.

Genes
F751_3200: Endonuclease MutS2 [K07456]
F751_3125: Mismatch repair endonuclease PMS2 [K10858]
F751_6095: DNA mismatch repair protein Mlh1 [K08734]
F751_5249: DNA mismatch repair protein Msh6 [K08737]
F751_2623: DNA mismatch repair protein MSH2 [K08735]
F751_0287: DNA mismatch repair protein Msh3 [K08736]
F751_5355: Replication factor C subunit 1 [K10754]
F751_6534: Replication factor C subunit 4 [K10755]
F751_2265: Replication factor C subunit 3 [K10756]
F751_4055: Replication factor C subunit 5 [K10756]
F751_4080: Proliferating cell nuclear antigen large form [K04802]
F751_6358: Proliferating cell nuclear antigen [K04802]
F751_2082: Exonuclease 1 [K10746; EC 3.1.-.-]
F751_1690: Replication protein A 70 kDa DNA-binding subunit [K07466]
F751_6468: Replication protein A 70 kDa DNA-binding subunit [K07466]
F751_4432: Replication factor A protein 2 [K10739]
F751_6529: hypothetical protein [K10740]
F751_3702: DNA polymerase delta catalytic subunit [K02327; EC 2.7.7.7]
F751_6509: DNA polymerase delta catalytic subunit [K02327; EC 2.7.7.7]
F751_1341: DNA polymerase delta small subunit [K02328]
F751_6056: DNA polymerase delta subunit 3 [K03504]
F751_1740: DNA polymerase delta subunit 4 [K03505]
F751_1741: DNA polymerase delta subunit 4 [K03505]
F751_3039: DNA ligase 1 [K10747; EC 6.5.1.1, 6.5.1.6, 6.5.1.7]
